Folate metabolism in Clostridiales incertae sedis nov ERR1022334
Subsystem of AGORA2 Clostridiales incertae sedis nov ERR1022334, a genome-scale metabolic model of Clostridiales incertae sedis nov ERR1022334, version 2.01. It holds 13 reactions and 10 genes.

1. dihydrofolate synthase, EC 6.3.2.12
   ATP + Dihydropteroate + L-glutamate → ADP + 7,8-Dihydrofolate + H+ + phosphate  (cytosol)
   Genes: Clostridiales_incertae_sedis_nov_ERR1022334.RAST.CDS.1568 and Clostridiales_incertae_sedis_nov_ERR1022334.RAST.CDS.1568

2. dihydrofolate reductase, EC 1.5.1.3
   7,8-Dihydrofolate + NADP+ ⇌ Folate + NADPH  (cytosol)
   Genes: Clostridiales_incertae_sedis_nov_ERR1022334.RAST.CDS.228

3. Dihydrofolate Reductase, EC 1.5.1.3
   7,8-Dihydrofolate + H+ + NADPH ⇌ NADP+ + 5,6,7,8-Tetrahydrofolate  (cytosol)
   Genes: Clostridiales_incertae_sedis_nov_ERR1022334.RAST.CDS.228

4. Formate-Tetrahydrofolate Ligase, EC 6.3.2.17
   ATP + Formate + 5,6,7,8-Tetrahydrofolate → 10-Formyltetrahydrofolate + ADP + phosphate  (cytosol)
   Genes: Clostridiales_incertae_sedis_nov_ERR1022334.RAST.CDS.1555

5. Folylpolyglutamate Synthetase (10Fthf), EC 6.3.2.17
   10-Formyltetrahydrofolate + ATP + 4 L-glutamate → 10-formyltetrahydrofolate-[Glu](5) + ADP + 3 H2O + H+ + phosphate  (cytosol)
   Genes: Clostridiales_incertae_sedis_nov_ERR1022334.RAST.CDS.1568 and Clostridiales_incertae_sedis_nov_ERR1022334.RAST.CDS.1568

6. Methenyltetrahydrofolate Cyclohydrolase, EC 3.5.4.9
   H2O + 5,10-Methenyltetrahydrofolate ⇌ 10-Formyltetrahydrofolate + H+  (cytosol)
   Genes: Clostridiales_incertae_sedis_nov_ERR1022334.RAST.CDS.1557

7. rxn03005
   N2-Formyl-N1-(5-phospho-D-ribosyl)glycinamide + 2 H+ + 5,6,7,8-Tetrahydrofolate ⇌ N1-(5-Phospho-D-ribosyl)glycinamide + H2O + 5,10-Methenyltetrahydrofolate  (cytosol)
   Genes: Clostridiales_incertae_sedis_nov_ERR1022334.RAST.CDS.396

8. aminomethyltransferase
   5-formyltetrahydrofolate(2-) + H+ ⇌ H2O + 5,10-Methenyltetrahydrofolate  (cytosol)
   Genes: Clostridiales_incertae_sedis_nov_ERR1022334.RAST.CDS.2364

9. Formiminotetrahydrofolate Cyclodeaminase (Ec 4.3.1.4), EC 3.2.1.18
   5-Formiminotetrahydrofolate + 2 H+ ⇌ 5,10-Methenyltetrahydrofolate + Ammonium  (cytosol)
   Genes: Clostridiales_incertae_sedis_nov_ERR1022334.RAST.CDS.1556

10. Methylenetetrahydrofolate Dehydrogenase (NADP), EC 1.5.1.5
   5,10-Methylenetetrahydrofolate + NADP+ ⇌ 5,10-Methenyltetrahydrofolate + NADPH  (cytosol)
   Genes: Clostridiales_incertae_sedis_nov_ERR1022334.RAST.CDS.1557

11. 5-Formethyltetrahydrofolate Cyclo-Ligase, EC 6.3.3.2
   5-formyltetrahydrofolate(2-) + ATP → ADP + 5,10-Methenyltetrahydrofolate + phosphate  (cytosol)
   Genes: Clostridiales_incertae_sedis_nov_ERR1022334.RAST.CDS.2449

12. methylenetetrahydrofolate reductase NADPH2, EC 1.5.1.20
   5-Methyltetrahydrofolate + NADP+ ⇌ 2 H+ + 5,10-Methylenetetrahydrofolate + NADPH  (cytosol)
   Genes: Clostridiales_incertae_sedis_nov_ERR1022334.RAST.CDS.852

13. 2-Amino-4-Hydroxy-6- (Erythro-1, 2, 3-Trihydroxypropyl) Dihydropteridine Triphosphate 7, 8-8, 9-Dihydrolase, EC 3.5.4.16
   7,8-dihydroneopterin 3-triphosphate(4-) + H2O → 2,5-Diamino-6-(5-triphosphoryl-3,4-trihydroxy-2-oxopentyl)- amino-4-oxopyrimidine  (cytosol)
   Genes: Clostridiales_incertae_sedis_nov_ERR1022334.RAST.CDS.948

Genes: Clostridiales_incertae_sedis_nov_ERR1022334.RAST.CDS.228, Clostridiales_incertae_sedis_nov_ERR1022334.RAST.CDS.1568, Clostridiales_incertae_sedis_nov_ERR1022334.RAST.CDS.2364, Clostridiales_incertae_sedis_nov_ERR1022334.RAST.CDS.1556, Clostridiales_incertae_sedis_nov_ERR1022334.RAST.CDS.2449, Clostridiales_incertae_sedis_nov_ERR1022334.RAST.CDS.1555, Clostridiales_incertae_sedis_nov_ERR1022334.RAST.CDS.852, Clostridiales_incertae_sedis_nov_ERR1022334.RAST.CDS.1557, Clostridiales_incertae_sedis_nov_ERR1022334.RAST.CDS.396, Clostridiales_incertae_sedis_nov_ERR1022334.RAST.CDS.948